Organism: Panicum hallii
Source: MapMan bin assignment (PLAZA 5.0)

Hydroxyproline-rich glycoprotein activities (65):
Pahal.1G030400, Pahal.1G157800, Pahal.1G196300, Pahal.1G378400, Pahal.2G032000, Pahal.2G040900, Pahal.2G041000, Pahal.2G043100, Pahal.2G043800, Pahal.2G064500, Pahal.2G064800, Pahal.2G066500, Pahal.2G169300, Pahal.2G302900, Pahal.2G310000, Pahal.2G431100, Pahal.3G131400, Pahal.3G139200, Pahal.3G181000, Pahal.3G235000, Pahal.3G251500, Pahal.3G454001, Pahal.3G497500, Pahal.4G022400, Pahal.4G179300,
Pahal.4G308000, Pahal.5G025501, Pahal.5G052800, Pahal.5G095300, Pahal.5G115600, Pahal.5G121000, Pahal.5G213600, Pahal.5G260400, Pahal.5G356000, Pahal.5G380400, Pahal.5G482500, Pahal.5G497700, Pahal.6G024600, Pahal.6G124900, Pahal.6G180400, Pahal.6G246100, Pahal.6G255200, Pahal.7G096200, Pahal.7G179000, Pahal.7G179300, Pahal.7G186550, Pahal.7G261700, Pahal.8G250801, Pahal.9G007600, Pahal.9G045100,
Pahal.9G045300, Pahal.9G045500, Pahal.9G052800, Pahal.9G055400, Pahal.9G055700, Pahal.9G058900, Pahal.9G127900, Pahal.9G129600, Pahal.9G159200, Pahal.9G175500, Pahal.9G417000, Pahal.9G571300, Pahal.9G574900, Pahal.9G592200, Pahal.9G621900

Expansin activities (42):
Pahal.1G112800, Pahal.1G112900, Pahal.1G113200, Pahal.1G113300, Pahal.1G113400, Pahal.1G115400, Pahal.1G323700, Pahal.1G381400, Pahal.2G370400, Pahal.2G376000, Pahal.2G379900, Pahal.3G240700, Pahal.3G393800, Pahal.4G011400, Pahal.4G080800, Pahal.4G354900, Pahal.5G110400, Pahal.5G414300, Pahal.5G433700, Pahal.5G434200, Pahal.6G013800, Pahal.6G305600, Pahal.7G230100, Pahal.7G266300, Pahal.9G029900,
Pahal.9G238400, Pahal.9G238500, Pahal.9G238600, Pahal.9G238700, Pahal.9G238800, Pahal.9G238900, Pahal.9G239000, Pahal.9G239100, Pahal.9G239166, Pahal.9G399400, Pahal.9G403100, Pahal.9G449000, Pahal.9G599700, Pahal.9G599900, Pahal.9G600000, Pahal.9G600400, Pahal.9G616700

MapMan bin: Cell wall organisation > cell wall proteins
Identifier: 21.4
Parent bin: Cell wall organisation
Child terms with annotated genes: Cell wall organisation > cell wall proteins > hydroxyproline-rich glycoprotein activities (65); Cell wall organisation > cell wall proteins > expansin activities (42)
